AMP biosynthesis via de novo pathway in Candidatus [Bacteroides] periocalifornicus

Class: Purine metabolism. Proteins placed by automatic annotation (unreviewed entries).

Sub-pathway: AMP from IMP
Step 1 of 2: adenylosuccinate synthase (EC 6.3.4.4). Genes: purA (AL399_03800, A0A0Q4B8K3)
  IMP + L-aspartate + GTP = N(6)-(1,2-dicarboxyethyl)-AMP + GDP + phosphate + 2 H(+) [RHEA:15753]
Step 2 of 2: adenylosuccinate lyase (EC 4.3.2.2). Genes: AL399_04020 (A0A0Q4B529)
  N(6)-(1,2-dicarboxyethyl)-AMP = fumarate + AMP [RHEA:16853]
  (2S)-2-[5-amino-1-(5-phospho-beta-D-ribosyl)imidazole-4-carboxamido]succinate = 5-amino-1-(5-phospho-beta-D-ribosyl)imidazole-4-carboxamide + fumarate [RHEA:23920]
